One subsystem of EMBL GEMs Pseudaminobacter salicylatoxidans KCT001, a genome-scale metabolic model of Pseudaminobacter salicylatoxidans KCT001: 93 reactions and 60 genes.
The model file names no subsystems; reactions are grouped by the subsystem or pathway that their identifiers have in BiGG, VMH, KEGG or MetaCyc, so a group may be only a fragment of its pathway.

reaction | equation | compartment | EC | gene rule | PMID
2',3'-cyclic-nucleotide phosphodiesterase (UMP) (periplasm) | 2',3'-Cyclic UMP + H2O -> 3'-UMP + H+ | periplasm | 3.1.4.16 | WP_019170417.1 | -
3'-nucleotidase (UMP) (periplasm) | 3'-UMP + H2O -> Phosphate + Uridine | periplasm | 3.1.3.6 | WP_019170417.1 | -
2',3'-cyclic-nucleotide phosphodiesterase (CMP) (periplasm) | 2',3'-Cyclic CMP + H2O -> 3'-cmp + H+ | periplasm | 3.1.4.16 | WP_019170417.1 | -
3'-nucleotidase (CMP) (periplasm) | 3'-cmp + H2O -> Cytidine + Phosphate | periplasm | 3.1.3.6 | WP_019170417.1 | -
2',3'-cyclic-nucleotide phosphodiesterase (AMP) (periplasm) | 2',3'-Cyclic AMP + H2O -> 3'-AMP + H+ | periplasm | 3.1.4.16 | WP_019170417.1 | -
3'-nucleotidase (AMP) (periplasm) | 3'-AMP + H2O -> Adenosine + Phosphate | periplasm | 3.1.3.6 | WP_019170417.1 | -
2',3'-cyclic-nucleotide phosphodiesterase (GMP) (periplasm) | 2',3'-Cyclic GMP + H2O -> 3'-GMP + H+ | periplasm | 3.1.4.16 | WP_019170417.1 | -
3'-nucleotidase (GMP) (periplasm) | 3'-GMP + H2O -> Guanosine + Phosphate | periplasm | 3.1.3.6 | WP_019170417.1 | -
Adenylate cyclase | ATP -> CAMP + Diphosphate | cytosol | 4.6.1.1 | - | -
3',5'-cyclic-nucleotide phosphodiesterase | CAMP + H2O -> AMP + H+ | cytosol | 3.1.4.53 | WP_019170243.1 or WP_019173797.1 | -
AMP nucleosidase | AMP + H2O -> Adenine + Alpha-D-Ribose 5-phosphate | cytosol | 3.2.2.4 | WP_019172207.1 | -
Adenine deaminase | Adenine + H+ + H2O -> Hypoxanthine + Ammonium | cytosol | 3.5.4.2 | WP_026060450.1 | -
Hypoxanthine dehydrogenase | H2O + Hypoxanthine + NAD+ -> H+ + NADH + Xanthine | cytosol | 1.17.1.4 | WP_019173302.1 or WP_019173321.1 or (WP_019171631.1 and WP_086002582.1) | -
Purine-nucleoside phosphorylase (Xanthosine) | Phosphate + Xanthosine <-> Alpha-D-Ribose 1-phosphate + Xanthine | cytosol | 2.4.2.1 | WP_019169907.1 | -
Purine-nucleoside phosphorylase (Adenosine) | Adenosine + Phosphate <-> Adenine + Alpha-D-Ribose 1-phosphate | cytosol | 2.4.2.1 | WP_019169907.1 | -
Adenine phosphoribosyltransferase | Adenine + 5-Phospho-alpha-D-ribose 1-diphosphate -> AMP + Diphosphate | cytosol | 2.4.2.8 | WP_019172249.1 or WP_026060205.1 | -
Purine-nucleoside phosphorylase (Deoxyadenosine) | Deoxyadenosine + Phosphate <-> 2-Deoxy-D-ribose 1-phosphate + Adenine | cytosol | 2.4.2.1 | WP_019169907.1 | -
Deoxyuridine phosphorylase | Deoxyuridine + Phosphate <-> 2-Deoxy-D-ribose 1-phosphate + Uracil | cytosol | 2.4.2.4 | WP_019169908.1 | -
Purine-nucleoside phosphorylase (Deoxyguanosine) | Deoxyguanosine + Phosphate <-> 2-Deoxy-D-ribose 1-phosphate + Guanine | cytosol | 2.4.2.4 | WP_019169907.1 | -
Purine-nucleoside phosphorylase (Deoxyinosine) | Deoxyinosine + Phosphate <-> 2-Deoxy-D-ribose 1-phosphate + Hypoxanthine | cytosol | 2.4.2.4 | WP_019169907.1 | -
Thymidine phosphorylase | Phosphate + Thymidine <-> 2-Deoxy-D-ribose 1-phosphate + Thymine | cytosol | 2.4.2.4 | WP_019169908.1 | -
Hypoxanthine phosphoribosyltransferase (Hypoxanthine) | Hypoxanthine + 5-Phospho-alpha-D-ribose 1-diphosphate -> IMP + Diphosphate | cytosol | 2.4.2.8 | WP_019172249.1 or WP_026060044.1 | -
5'-nucleotidase (IMP) | H2O + IMP -> Inosine + Phosphate | cytosol | 3.1.3.5 | WP_019170469.1 | -
Inosine hydrolase | H2O + Inosine -> Hypoxanthine + D-Ribose | cytosol | 3.2.2.8 | WP_019172813.1 | -
Purine-nucleoside phosphorylase (Inosine) | Inosine + Phosphate <-> Hypoxanthine + Alpha-D-Ribose 1-phosphate | cytosol | 2.4.2.15 | WP_019169907.1 | -
Purine-nucleoside phosphorylase (Guanosine) | Guanosine + Phosphate <-> Guanine + Alpha-D-Ribose 1-phosphate | cytosol | 2.4.2.15 | WP_019169907.1 | -
Guanine deaminase | Guanine + H+ + H2O -> Ammonium + Xanthine | cytosol | 3.5.4.3 | WP_019170947.1 or WP_019171627.1 | -
Xanthine dehydrogenase | H2O + NAD+ + Xanthine -> H+ + NADH + Urate | cytosol | 1.17.1.4 | WP_019173302.1 or WP_019173321.1 or (WP_019171631.1 and WP_086002582.1) | -
Xanthine phosphoribosyltransferase | 5-Phospho-alpha-D-ribose 1-diphosphate + Xanthine -> Diphosphate + Xanthosine 5'-phosphate | cytosol | 2.4.2.8 | WP_019172249.1 or WP_026060044.1 | -
5'-nucleotidase (XMP) | H2O + Xanthosine 5'-phosphate -> Phosphate + Xanthosine | cytosol | 3.1.3.5 | WP_019170417.1 or WP_019170469.1 | -
Xanthosine hydrolase | H2O + Xanthosine -> D-Ribose + Xanthine | cytosol | 3.2.2.1 | WP_019172813.1 | -
Guanine phosphoribosyltransferase | Guanine + 5-Phospho-alpha-D-ribose 1-diphosphate -> GMP + Diphosphate | cytosol | 2.4.2.8 | WP_019172249.1 or WP_026060044.1 | -
Guanylate kinase (GMP:ATP) | ATP + GMP <-> ADP + GDP | cytosol | 2.7.4.8 | WP_026060064.1 | -
5'-nucleotidase (GMP) | GMP + H2O -> Guanosine + Phosphate | cytosol | 3.1.3.5 | WP_019170417.1 or WP_019170469.1 | -
Pyrimidine-nucleoside phosphorylase (uracil) | Phosphate + Uridine <-> Alpha-D-Ribose 1-phosphate + Uracil | cytosol | 2.4.2.3 | WP_019172447.1 | -
Pyrimidine oxygenase | H+ + NADH + O2 + Uracil -> NAD+ + Ureidoacrylate peracid | cytosol | - | (WP_019169959.1 and WP_040692255.1) or (WP_019173317.1 and WP_040692255.1) | -
Peroxyureidoacrylate hydrolase | H2O + Ureidoacrylate peracid -> Carbamate + H+ + Peroxyaminoacrylate | cytosol | 3.5.1.110 | WP_019171755.1 | -
Carbamate deaminase | Carbamate + 2 H+ -> CO2 + Ammonium | cytosol | 4.2.1.104 | none (spontaneous) | -
Peroxyaminoacrylate reductase | NADH + Peroxyaminoacrylate -> 3-Aminoacrylate + H2O + NAD+ | cytosol | - | WP_019170263.1 | -
3-aminoacrylate hydrolase | 3-Aminoacrylate + H+ + H2O -> Malonate semialdehyde + Ammonium | cytosol | 3.5.1.- | WP_019170265.1 | -
Uracil phosphoribosyltransferase | 5-Phospho-alpha-D-ribose 1-diphosphate + Uracil -> Diphosphate + UMP | cytosol | 2.4.2.9 | WP_019169910.1 | -
5'-nucleotidase (UMP) | H2O + UMP -> Phosphate + Uridine | cytosol | 3.1.3.5 | WP_019170417.1 or WP_019170469.1 or WP_019172680.1 | -
UMP kinase | ATP + UMP <-> ADP + UDP | cytosol | 2.7.4.4 | WP_019172733.1 | -
ATP amine hydrolysis (spontaneous) | ATP + H+ + H2O -> ITP + Ammonium | cytosol | 3.5.4.18 | none (spontaneous) | -
Nucleoside triphosphate pyrophosphorylase (itp) | H2O + ITP -> H+ + IMP + Diphosphate | cytosol | 3.6.1.8 | WP_019169923.1 | -
Cytosine deaminase | Cytosine + H+ + H2O -> Ammonium + Uracil | cytosol | 3.5.4.1 | WP_019172717.1 or WP_026060692.1 | -
Cytidylate kinase (CMP) | ATP + CMP <-> ADP + CDP | cytosol | 2.7.4.25 | WP_019172733.1 | -
Nucleoside-diphosphate kinase (ATP:CDP) | ATP + CDP <-> ADP + CTP | cytosol | 2.7.4.6 | WP_019170521.1 | -
Nucleoside triphosphate pyrophosphorylase (ctp) | CTP + H2O -> CMP + H+ + Diphosphate | cytosol | 3.6.1.8 | WP_019170579.1 or WP_019173465.1 or WP_019173930.1 | -
Ribonucleoside-diphosphate reductase (CDP) | CDP + Reduced thioredoxin -> DCDP + H2O + Oxidized thioredoxin | cytosol | 1.17.4.1 | WP_019170441.1 or WP_019170930.1 | -
Cytidylate kinase (dCMP) | ATP + DCMP <-> ADP + DCDP | cytosol | 2.7.4.25 | WP_019172733.1 | -
Nucleoside-diphosphate kinase (ATP:dCDP) | ATP + DCDP <-> ADP + DCTP | cytosol | 2.7.4.6 | WP_019170521.1 | -
DCTP deaminase | DCTP + H+ + H2O -> DUTP + Ammonium | cytosol | 3.5.4.13 | WP_019172951.1 | -
DUTP diphosphatase | DUTP + H2O -> DUMP + H+ + Diphosphate | cytosol | 3.6.1.23 | WP_019172070.1 | -
5'-nucleotidase (dUMP) | DUMP + H2O -> Deoxyuridine + Phosphate | cytosol | 3.1.3.89 | WP_019170417.1 | -
Thymidylate synthase | DUMP + 5,10-Methylenetetrahydrofolate -> 7,8-Dihydrofolate + DTMP | cytosol | 2.1.1.45 | WP_019171533.1 or WP_019173243.1 | -
DTMP kinase | ATP + DTMP <-> ADP + DTDP | cytosol | 2.7.4.9 | WP_019171106.1 | -
Nucleoside-diphosphate kinase (ATP:dTDP) | ATP + DTDP <-> ADP + DTTP | cytosol | 2.7.4.6 | WP_019170521.1 | -
Nucleoside triphosphate pyrophosphorylase (dttp) | DTTP + H2O -> DTMP + H+ + Diphosphate | cytosol | 3.6.1.19 | WP_019173465.1 | -
5'-nucleotidase (dTMP) | DTMP + H2O -> Phosphate + Thymidine | cytosol | 3.1.3.89 | WP_019170417.1 or WP_019170469.1 | -
Nucleoside-diphosphate kinase (ATP:dUDP) | ATP + DUDP <-> ADP + DUTP | cytosol | 2.7.4.6 | WP_019170521.1 | -
Nucleoside triphosphate pyrophosphorylase (dctp) | DCTP + H2O -> DCMP + H+ + Diphosphate | cytosol | 3.6.1.65 | WP_019170579.1 or WP_019173465.1 or WP_019173930.1 | -
5'-nucleotidase (dCMP) | DCMP + H2O -> Deoxycytidine + Phosphate | cytosol | 3.1.3.89 | WP_019170417.1 or WP_019170469.1 | -
Deoxycytidine deaminase | Deoxycytidine + H+ + H2O -> Deoxyuridine + Ammonium | cytosol | 3.5.4.5 | WP_019169906.1 | -
Diguanylate cyclase | 2 GTP -> 2 Diphosphate + Cyclic diguanosine monophosphate | cytosol | - | WP_019170166.1 or WP_019170738.1 or WP_019171186.1 or WP_019171372.1 or WP_019171500.1 or WP_019171544.1 or WP_019172186.1 or WP_019172238.1 or WP_019172681.1 or WP_019172753.1 or WP_019172779.1 or WP_019173797.1 | -
GTP amine hydrolysis (spontaneous) | GTP + H+ + H2O -> Ammonium + XTP | cytosol | - | none (spontaneous) | -
Nucleoside triphosphate pyrophosphorylase (xtp) | H2O + XTP -> H+ + Diphosphate + Xanthosine 5'-phosphate | cytosol | 3.6.1.66 | WP_019169923.1 | -
Linear diguanylate phosphodiesterase | H2O + 5-Phosphoguanylyl(3->5)guanosine -> 2 GMP + H+ | cytosol | - | - | -
Nucleoside-diphosphate kinase (ATP:GDP) | ATP + GDP <-> ADP + GTP | cytosol | 2.7.4.6 | WP_019170521.1 | -
Nucleoside-diphosphate kinase (ATP:UDP) | ATP + UDP <-> ADP + UTP | cytosol | 2.7.4.6 | WP_019170521.1 | -
Nucleoside triphosphate pyrophosphorylase (utp) | H2O + UTP -> H+ + Diphosphate + UMP | cytosol | 3.6.1.8 | WP_019173465.1 | -
Nicotinate-nucleotide adenylyltransferase | ATP + H+ + Nicotinate D-ribonucleotide <-> Deamino-NAD+ + Diphosphate | cytosol | 2.7.7.18 | WP_026060444.1 | -
5'-nucleotidase (CMP) | CMP + H2O -> Cytidine + Phosphate | cytosol | 3.1.3.91 | WP_019170417.1 or WP_019170469.1 or WP_019172680.1 | -
Cytidine deaminase | Cytidine + H+ + H2O -> Ammonium + Uridine | cytosol | 3.5.4.5 | WP_019169906.1 | -
5'-nucleotidase (AMP) | AMP + H2O -> Adenosine + Phosphate | cytosol | 3.1.3.5 | WP_019170417.1 or WP_019170469.1 | -
Adenosine deaminase | Adenosine + H+ + H2O -> Inosine + Ammonium | cytosol | 3.5.4.4 | WP_019169911.1 | -
Adenosine kinase | Adenosine + ATP -> ADP + AMP + H+ | cytosol | 2.7.1.74 | WP_019172066.1 | -
Nucleoside triphosphate pyrophosphorylase (gtp) | GTP + H2O -> GMP + H+ + Diphosphate | cytosol | 3.6.1.8 | WP_019173465.1 or WP_019173930.1 | -
Nucleoside triphosphate pyrophosphorylase (atp) | ATP + H2O -> AMP + H+ + Diphosphate | cytosol | 3.6.1.8 | WP_019173465.1 | -
Ribonucleoside-diphosphate reductase (ADP) | ADP + Reduced thioredoxin -> DADP + H2O + Oxidized thioredoxin | cytosol | 1.17.4.1 | WP_019170441.1 or WP_019170930.1 | -
Deoxyadenylate kinase | ATP + DAMP <-> ADP + DADP | cytosol | 2.7.4.3 | WP_019171240.1 | -
Nucleoside-diphosphate kinase (ATP:dADP) | ATP + DADP <-> ADP + DATP | cytosol | 2.7.4.6 | WP_019170521.1 | -
Nucleoside triphosphate pyrophosphorylase (datp) | DATP + H2O -> DAMP + H+ + Diphosphate | cytosol | 3.6.1.19 | WP_019173465.1 | -
5'-nucleotidase (dAMP) | DAMP + H2O -> Deoxyadenosine + Phosphate | cytosol | 3.1.3.89 | WP_019170417.1 or WP_019170469.1 | -
Deoxyadenosine deaminase | Deoxyadenosine + H+ + H2O -> Deoxyinosine + Ammonium | cytosol | 3.5.4.4 | WP_019169911.1 | -
Ribonucleoside-diphosphate reductase (GDP) | GDP + Reduced thioredoxin -> DGDP + H2O + Oxidized thioredoxin | cytosol | 1.17.4.1 | WP_019170441.1 or WP_019170930.1 | -
Deoxyguanylate kinase (dGMP:ATP) | ATP + DGMP <-> ADP + DGDP | cytosol | 2.7.4.8 | WP_026060064.1 | -
Nucleoside-diphosphate kinase (ATP:dGDP) | ATP + DGDP <-> ADP + DGTP | cytosol | 2.7.4.6 | WP_019170521.1 | -
Nucleoside triphosphate pyrophosphorylase (dgtp) | DGTP + H2O -> DGMP + H+ + Diphosphate | cytosol | 3.6.1.19 | WP_019173465.1 or WP_019173930.1 | -
5'-nucleotidase (dGMP) | DGMP + H2O -> Deoxyguanosine + Phosphate | cytosol | 3.1.3.89 | WP_019170417.1 or WP_019170469.1 | -
Nucleoside triphosphate tripolyhydrolase | DGTP + H2O -> Deoxyguanosine + Inorganic triphosphate | cytosol | 3.1.5.1 | WP_019170478.1 | -
Ribonucleoside-diphosphate reductase (UDP) | Reduced thioredoxin + UDP -> DUDP + H2O + Oxidized thioredoxin | cytosol | 1.17.4.1 | WP_019170441.1 or WP_019170930.1 | -
Ribonucleoside-triphosphate reductase (GTP) (flavodoxin) | GTP + Flavodoxin (reduced) - obsolete -> DGTP + H2O + Flavodoxin (oxidized) - obsolete | cytosol | - | - | -

Genes: WP_019170417.1, WP_019170265.1, WP_019169911.1, WP_026060450.1, WP_019172066.1, WP_019172249.1, WP_026060205.1, WP_019172207.1, WP_019172717.1, WP_026060692.1, WP_019169906.1, WP_019172733.1, WP_019171240.1, WP_019172951.1, WP_026060064.1, WP_019170166.1, WP_019170738.1, WP_019171186.1, WP_019171372.1, WP_019171500.1, WP_019171544.1, WP_019172186.1, WP_019172238.1, WP_019172681.1, WP_019172753.1, WP_019172779.1, WP_019173797.1, WP_019171106.1, WP_019169908.1, WP_019172070.1, WP_019170947.1, WP_019171627.1, WP_026060044.1, WP_019173302.1, WP_019173321.1, WP_019171631.1, WP_086002582.1, WP_019172813.1, WP_019170521.1, WP_026060444.1, WP_019170469.1, WP_019172680.1, WP_019173465.1, WP_019173930.1, WP_019169923.1, WP_019170579.1, WP_019170478.1, WP_019170243.1, WP_019170263.1, WP_019169907.1, WP_019172447.1, WP_019169959.1, WP_040692255.1, WP_019173317.1, WP_019170441.1, WP_019170930.1, WP_019171533.1, WP_019173243.1, WP_019169910.1, WP_019171755.1

Subsystem: Nucleotide Salvage Pathway